# Quorum sensing - Planococcus antarcticus
KEGG pathway pana02024
Organism: Planococcus antarcticus (Prokaryotes > Bacteria > Bacilli > Planococcus)
Genes are placed on KEGG's reference pathway by orthology. The organism may not use every step.
Class: Cellular Processes > Cellular community - prokaryotes

Interactions and regulation (reference wiring, genes placed by orthology):
* BBH88_06545 [luxS] is linked to R-THMF (relation type not given).
* BBH88_06835 [spo0F] activates BBH88_12975 [spo0A] by phosphorylation.
* BBH88_13835 [spo0B] activates BBH88_12975 [spo0A] by phosphorylation.

Genes:
* BBH88_06545: S-ribosylhomocysteine lyase [K07173; EC 4.4.1.21]
* BBH88_09840: RNA chaperone Hfq [K03666]
* BBH88_01540: anthranilate synthase component I [K01657; EC 4.1.3.27]
* BBH88_01535: aminodeoxychorismate/anthranilate synthase component II [K01658; EC 4.1.3.27]
* BBH88_16880: phenazine biosynthesis protein PhzF [K06998; EC 5.3.3.17]
* BBH88_12220: ABC transporter substrate-binding protein [K02055]
* BBH88_12210: ABC transporter permease [K02053]
* BBH88_12215: ABC transporter permease [K02054]
* BBH88_08160: MBL fold metallo-hydrolase [K13075; EC 3.1.1.81]
* BBH88_04455: AMP-dependent synthetase [K01897; EC 6.2.1.3]
* BBH88_14135: long-chain fatty acid--CoA ligase [K01897; EC 6.2.1.3]
* BBH88_15715: long-chain fatty acid--CoA ligase [K01897; EC 6.2.1.3]
* BBH88_01470: GTP cyclohydrolase [K01497; EC 3.5.4.25]
* BBH88_01475: riboflavin biosynthesis protein RibD [K11752; EC 3.5.4.26, 1.1.1.193]
* BBH88_12680: hypothetical protein [K09936]
* BBH88_12690: hypothetical protein [K09936]
* BBH88_01760: peptide ABC transporter substrate-binding protein [K15580]
* BBH88_08525: peptide ABC transporter substrate-binding protein [K15580]
* BBH88_01755: peptide ABC transporter permease [K15581]
* BBH88_08530: peptide ABC transporter permease [K15581]
* BBH88_01750: peptide ABC transporter permease [K15582]
* BBH88_08535: peptide ABC transporter permease [K15582]
* BBH88_01745: peptide ABC transporter ATP-binding protein [K15583]
* BBH88_08540: peptide ABC transporter ATP-binding protein [K15583]
* BBH88_08545: peptide ABC transporter ATP-binding protein [K10823]
* BBH88_01430: ABC transporter substrate-binding protein [K02035]
* BBH88_05920: peptide ABC transporter substrate-binding protein [K02035]
* BBH88_06105: glutathione ABC transporter substrate-binding protein [K02035]
* BBH88_08510: oligopeptide ABC transporter substrate-binding protein [K02035]
* BBH88_11600: ABC transporter substrate-binding protein [K02035]
* BBH88_16230: ABC transporter substrate-binding protein [K02035]
* BBH88_05925: ABC transporter permease [K02033]
* BBH88_06095: peptide ABC transporter permease [K02033]
* BBH88_06615: hypothetical protein [K02033]
* BBH88_08500: peptide ABC transporter permease [K02033]
* BBH88_16225: peptide ABC transporter permease [K02033]
* BBH88_05930: peptide ABC transporter permease [K02034]
* BBH88_06100: diguanylate cyclase [K02034]
* BBH88_06625: peptide ABC transporter permease [K02034]
* BBH88_08505: peptide ABC transporter permease [K02034]
* BBH88_16220: peptide ABC transporter permease [K02034]
* BBH88_05935: peptide ABC transporter ATP-binding protein [K02031]
* BBH88_06110: peptide ABC transporter ATP-binding protein [K02031]
* BBH88_08490: dipeptide/oligopeptide/nickel ABC transporter ATP-binding protein [K02031]
* BBH88_16240: peptide ABC transporter ATP-binding protein [K02031]
* BBH88_05940: peptide ABC transporter substrate-binding protein [K02032]
* BBH88_06115: peptide ABC transporter substrate-binding protein [K02032]
* BBH88_08495: ABC transporter ATP-binding protein [K02032]
* BBH88_16235: dipeptide/oligopeptide/nickel ABC transporter ATP-binding protein [K02032]
* BBH88_00350: OxaA precursor [K03217]
* BBH88_03095: OxaA precursor [K03217]
* BBH88_07930: competence protein [K02250]
* BBH88_15695: competence protein [K02250]
* BBH88_13780: protein translocase subunit SecDF [K12257]
* BBH88_02505: preprotein translocase subunit SecE [K03073]
* BBH88_15495: preprotein translocase subunit SecG [K03075]
* BBH88_02285: preprotein translocase subunit SecY [K03076]
* BBH88_13790: preprotein translocase subunit YajC [K03210]
* BBH88_08345: preprotein translocase subunit SecA [K03070; EC 7.4.2.8]
* BBH88_09515: signal recognition particle-docking protein FtsY [K03110]
* BBH88_09525: signal recognition particle protein [K03106; EC 3.6.5.4]
* BBH88_08300: DNA-binding response regulator [K07692]
* BBH88_06835: two-component system response regulator [K02490]
* BBH88_13835: sporulation protein [K06375; EC 2.7.-.-]
* BBH88_12975: sporulation transcription factor Spo0A [K07699]
* BBH88_08245: transcriptional regulator [K20480]
* BBH88_16710: transcriptional regulator [K20480]
